Pathway: Protein export - Thermoactinomyces vulgaris
KEGG pathway tvu03060
Organism: Thermoactinomyces vulgaris (Prokaryotes > Bacteria > Bacilli > Thermoactinomyces)
The steps and any description are KEGG's general ones. This genome's genes are matched to them by orthology.
Class: Genetic Information Processing > Folding, sorting and degradation

The protein export is the active transport of proteins from the cytoplasm to the exterior of the cell, or to the periplasmic compartment in Gram-negative bacteria. The sec dependent pathway is the general protein export system that transports newly synthesized proteins into or across the cell membrane. The translocation channel is formed from a conserved trimeric membrane protein complex, called the Sec61/SecY complex. The twin-arginine translocation (Tat) pathway is another protein transport system that transports folded proteins in bacteria, archaea, and chloroplasts. Many Tat systems comprise three functionally different membrane proteins, TatA, TatB, and TatC, but TatA and TatE seem to have overlapping functions, with TatA having by far the more important role.

## Genes
secY (AB849_003855): preprotein translocase subunit SecY [K03076]
secE (AB849_004040): preprotein translocase subunit SecE [K03073]
secG (AB849_006035): preprotein translocase subunit SecG [K03075]
yajC (AB849_012850): preprotein translocase subunit YajC [K03210]
AB849_004885: membrane protein insertase YidC [K03217]
secA (AB849_005665): preprotein translocase subunit SecA [K03070; EC 7.4.2.8]
AB849_009935: signal recognition particle protein [K03106; EC 3.6.5.4]
ffs (AB849_004525): signal recognition particle sRNA large type [K01983]
ftsY (AB849_009925): signal recognition particle-docking protein FtsY [K03110]
AB849_000750: twin-arginine translocase TatA/TatE family subunit [K03116]
AB849_006470: twin-arginine translocase TatA/TatE family subunit [K03116]
tatC (AB849_003280): twin-arginine translocase subunit TatC [K03118]
lepB (AB849_002910): signal peptidase I [K03100; EC 3.4.21.89]
lepB (AB849_004410): signal peptidase I [K03100; EC 3.4.21.89]
lepB (AB849_008425): signal peptidase I [K03100; EC 3.4.21.89]
lepB (AB849_009965): signal peptidase I [K03100; EC 3.4.21.89]
AB849_009595: lipoprotein signal peptidase [K03101; EC 3.4.23.36]
